A KEGG organism pathway
Organism: Marivirga salinarum (Prokaryotes > Bacteria > Bacteroidota > Marivirga)
Genes are placed on KEGG's reference pathway by orthology. The organism may not use every step.
Only part of this genome's gene assignments is listed here.

Reaction sequence 1:
1. Pimeloyl-[acyl-carrier protein] => 8-Amino-7-oxononanoate. Pimeloyl-[acyl-carrier protein] + L-Alanine <=> 8-Amino-7-oxononanoate + Acyl-carrier protein + CO2 (R10124, EC 2.3.1.47). Catalysed by 8-amino-7-oxononanoate synthase: QYS49_38450.
2. New starting compound: Pimeloyl-CoA => 8-Amino-7-oxononanoate. Pimeloyl-CoA + L-Alanine <=> 8-Amino-7-oxononanoate + CoA + CO2 (R03210, EC 2.3.1.47). Catalysed by 8-amino-7-oxononanoate synthase: QYS49_38450.
3. 8-Amino-7-oxononanoate => 7,8-Diaminononanoate. S-Adenosyl-L-methionine + 8-Amino-7-oxononanoate <=> S-Adenosyl-4-methylthio-2-oxobutanoate + 7,8-Diaminononanoate (R03231, EC 2.6.1.62). Catalysed by adenosylmethionine---8-amino-7-oxononanoate aminotransferase: bioA (QYS49_15415).
4. 7,8-Diaminononanoate => Dethiobiotin. ATP + 7,8-Diaminononanoate + CO2 <=> ADP + Orthophosphate + Dethiobiotin (R03182, EC 6.3.3.3). Catalysed by dethiobiotin synthetase: bioD (QYS49_15410).
5. Dethiobiotin => Biotin. Dethiobiotin + Sulfur donor + 2 S-Adenosyl-L-methionine + 2 e- + 2 H+ <=> Biotin + 2 L-Methionine + 2 5'-Deoxyadenosine (R01078, EC 2.8.1.6). Catalysed by biotin synthase: bioB (QYS49_14375).

Further reactions:
* Malonyl-[acp] methyl ester => 3-Ketoglutaryl-[acp] methyl ester. Malonyl-[acp] methyl ester + Malonyl-[acyl-carrier protein] <=> 3-Ketoglutaryl-[acp] methyl ester + CO2 + Acyl-carrier protein (R10115, EC 2.3.1.179). Catalysed by 3-oxoacyl-[acyl-carrier-protein] synthase II: fabF (QYS49_13735).
* 3-Ketoglutaryl-[acp] methyl ester => 3-Hydroxyglutaryl-[acp] methyl ester. 3-Ketoglutaryl-[acp] methyl ester + NADPH + H+ <=> 3-Hydroxyglutaryl-[acp] methyl ester + NADP+ (R10116, EC 1.1.1.100). Catalysed by 3-oxoacyl-[acyl-carrier protein] reductase: fabG (QYS49_28800).
* Glutaryl-[acp] methyl ester => 3-Ketopimeloyl-[acp] methyl ester. Glutaryl-[acp] methyl ester + Malonyl-[acyl-carrier protein] <=> 3-Ketopimeloyl-[acp] methyl ester + CO2 + Acyl-carrier protein (R10119, EC 2.3.1.179). Catalysed by 3-oxoacyl-[acyl-carrier-protein] synthase II: fabF.
* 3-Ketopimeloyl-[acp] methyl ester => 3-Hydroxypimeloyl-[acp] methyl ester. 3-Ketopimeloyl-[acp] methyl ester + NADPH + H+ <=> 3-Hydroxypimeloyl-[acp] methyl ester + NADP+ (R10120, EC 1.1.1.100). Catalysed by 3-oxoacyl-[acyl-carrier protein] reductase: fabG.
* 8-Amino-7-(carboxyamino)nonanoate => Dethiobiotin. 8-Amino-7-(carboxyamino)nonanoate + ATP <=> Dethiobiotin + ADP + Orthophosphate (R12934, EC 6.3.3.3). Catalysed by dethiobiotin synthetase: bioD.

The pathway described above: Biotin metabolism - Marivirga salinarum
KEGG pathway msaa00780
Class: Metabolism > Metabolism of cofactors and vitamins

Modules complete in this genome:
* Biotin biosynthesis, pimeloyl-ACP/CoA => biotin (M00123)
